Organism: Manihot esculenta. PlantSEED functional roles with their genes and reactions; genes were assigned by protein similarity to curated Arabidopsis enzymes.

Long-chain-fatty-acid--CoA ligase (EC 6.2.1.3)
  genes: cassava4.1_029718m, cassava4.1_031003m, cassava4.1_002785m, cassava4.1_003182m, cassava4.1_003185m, cassava4.1_003162m, cassava4.1_002554m, cassava4.1_002820m, cassava4.1_023420m, cassava4.1_002761m
  ATP + CoA + octanoate <=> PPi + AMP + Octanoyl-CoA
  ATP + CoA + Decanoate <=> PPi + AMP + Decanoyl-CoA
  ATP + CoA + Linoleate <=> PPi + AMP + Linoleoyl-CoA
  ATP + CoA + Palmitate <=> PPi + AMP + Palmitoyl-CoA
  ATP + CoA + Myristic acid <=> PPi + AMP + Myristoyl-CoA
  ATP + CoA + ocdca <=> PPi + AMP + strcoa
  ATP + CoA + Oleate <=> PPi + AMP + cis-octadec-9-enoyl-coa
  ATP + CoA + Nervonic acid <=> PPi + AMP + Nervonoyl-CoA
  ATP + CoA + Docosanoate <=> PPi + AMP + Behenoyl-CoA
Omega-6 fatty acid desaturase (EC 1.14.19.-)
  genes: cassava4.1_005244m, cassava4.1_008237m, cassava4.1_027186m, cassava4.1_032166m, cassava4.1_009611m
  O2 + Donor-H2 + Oleoyl-groups <=> 2 H2O + Acceptor + Linoleoyl-groups
  1-(9Z-octadecenoyl)-2-(7Z,10Z-hexadecadienoyl)-3-O-beta-D-galactosyl-sn-glycerol <=> 2 H+ + 1-(9Z,12Z-octadecadienoyl)-2-(7Z,10Z-hexadecadienoyl)-3-O-beta-D-galactosyl-sn-glycerol
  1-(9Z,12Z,15Z-octadecatrienoyl)-2-(7Z-hexadecenoyl)-3-O-beta-D-galactosyl-sn-glycerol <=> 2 H+ + 1-(9Z,12Z,15Z-octadecatrienoyl)-2-(7Z,10Z-hexadecadienoyl)-3-O-beta-D-galactosyl-sn-glycerol
  1-(9Z-octadecenoyl)-2-(7Z,10Z,13Z-hexadecatrienoyl)-3-O-beta-D-galactosyl-sn-glycerol <=> 2 H+ + 1-(9Z,12Z-octadecadienoyl)-2-(7Z,10Z,13Z-hexadecatrienoyl)-3-O-beta-D-galactosyl-sn-glycerol
  1-18:1-2-16:0-digalactosyldiacylglycerol <=> 2 H+ + 1-18:2-2-16:0-digalactosyldiacylglycerol
  1-(9Z-octadecenoyl)-2-(7Z-hexadecenoyl)-3-O-beta-D-galactosyl-sn-glycerol, <=> 2 H+ + 1-(9Z,12Z-octadecadienoyl)-2-(7Z-hexadecenoyl)-3-O-beta-D-galactosyl-sn-glycerol
  1-(9Z-octadecenoyl)-2-(7Z-hexadecenoyl)-3-O-beta-D-galactosyl-sn-glycerol, <=> 2 H+ + 1-(9Z-octadecenoyl)-2-(7Z,10Z-hexadecadienoyl)-3-O-beta-D-galactosyl-sn-glycerol
  1-(9Z-octadecenoyl)-2-(3E-hexadecenoyl)-sn-glycero-3-phospho-(1'-sn-glycerol) <=> 2 H+ + 1-(9Z,12Z-octadecadienoyl)-2-(3E-hexadecenoyl)-sn-glycero-3-phospho-(1'-sn-glycerol)
  1-(9Z,12Z-octadecadienoyl)-2-(7Z-hexadecenoyl)-3-O-beta-D-galactosyl-sn-glycerol <=> 2 H+ + 1-(9Z,12Z-octadecadienoyl)-2-(7Z,10Z-hexadecadienoyl)-3-O-beta-D-galactosyl-sn-glycerol
  1-(9Z-octadecenoyl)-2-hexadecanoyl-3-O-beta-D-galactosyl-sn-glycerol <=> 2 H+ + 1-(9Z,12Z-octadecadienoyl)-2-hexadecanoyl-3-O-beta-D-galactosyl-sn-glycerol
  1-18:1-2-16:0-phosphatidylglycerol <=> 2 H+ + 1-(9Z,12Z-octadecadienoyl)-2-hexadecanoyl-sn-glycero-3-phospho-(1'-sn-glycerol)

PlantSEED subsystem: Polyunsaturated fatty acids biosynthesis.
Class: Fatty acids
MetaCyc pathways covered: linoleate biosynthesis I (plants)